Biotin metabolism in Bacillus infantis NRRL B 14911
Subsystem of AGORA2 Bacillus infantis NRRL B 14911, a genome-scale metabolic model of Bacillus infantis NRRL B 14911, version 2.01. It holds 4 reactions and 7 genes.

1. adenosylmethionine-8-amino-7-oxononanoate transaminase (AMAOTr), EC 2.6.1.62
   8-Amino-7-oxononanoate + S-Adenosyl-L-methionine <-> S-Adenosyl-4-methylthio-2-oxobutanoate + 7,8-Diaminononanoate  (cytosol)
   Genes: g.210869.CDS.2394
   MetaNetX MNXR700

2. biotin-[acetyl-CoA-carboxylase] ligase, irreversible (BACCLi), EC 6.2.1.11, 6.3.4.9, 6.3.4.10, 6.3.4.11, 6.3.4.15
   Biotinyl-5-AMP + Diphosphate -> ATP + Biotin + H+  (cytosol)
   Genes: g.210869.CDS.3566
   MetaNetX MNXR934

3. biotin-carboxyl-carrier-protein:carbon-dioxide ligase (ADP-forming) (BTNCLi)
   Holocarboxylase (biotin covalent bound to Lys residue of apoC) + ATP + Bicarbonate -> ADP + Carboxybiotin-carboxyl-carrier protein + H+ + phosphate  (cytosol)
   Genes: g.210869.CDS.3566 and g.210869.CDS.3883 and g.210869.CDS.3566 and (g.210869.CDS.1520 or g.210869.CDS.3722)

4. Biotinidase (Biotin) (BTND1), EC 3.5.1.12
   Biocytin + H2O -> Biotin + L-lysine  (cytosol)
   Genes: g.210869.CDS.3600 or g.210869.CDS.1230
   MetaNetX MNXR96331